Pyridoxal 5'-phosphate biosynthesis in Deinococcus hopiensis KR-140

Class: Cofactor biosynthesis. Proteins placed by automatic annotation (unreviewed entries).

Member: pyridoxal 5'-phosphate synthase (glutamine hydrolyzing) (EC 4.3.3.6). Genes: pdxS (SAMN00790413_01604, A0A1W1VGL7)
  aldehydo-D-ribose 5-phosphate + D-glyceraldehyde 3-phosphate + L-glutamine = pyridoxal 5'-phosphate + L-glutamate + phosphate + 3 H2O + H(+) [RHEA:31507]
Member: pyridoxal 5'-phosphate synthase (glutamine hydrolyzing) (EC 4.3.3.6); glutaminase (EC 3.5.1.2). Genes: pdxT (SAMN00790413_01603, A0A1W1VHH9)
  aldehydo-D-ribose 5-phosphate + D-glyceraldehyde 3-phosphate + L-glutamine = pyridoxal 5'-phosphate + L-glutamate + phosphate + 3 H2O + H(+) [RHEA:31507]
  L-glutamine + H2O = L-glutamate + NH4(+) [RHEA:15889]
